Glutathione metabolism - Lentilactobacillus laojiaonis
KEGG pathway llao00480
Organism: Lentilactobacillus laojiaonis (Prokaryotes > Bacteria > Bacilli > Lentilactobacillus)
Projected from a reference pathway through KEGG orthologs, so not all of it need apply to this organism.
Only part of this genome's gene assignments is listed here.
Class: Metabolism > Metabolism of other amino acids

[Reactions]
NADPH + Glutathione disulfide => NADP+ + Glutathione. 2 Glutathione + NADP+ <=> Glutathione disulfide + NADPH + H+ (R00115, EC 1.8.1.7). Catalysed by glutathione reductase (NADPH): LHL71_05340.
NADP+ => NADPH. 6-Phospho-D-gluconate + NADP+ <=> D-Ribulose 5-phosphate + CO2 + NADPH + H+ (R01528, EC 1.1.1.44). Catalysed by 6-phosphogluconate dehydrogenase: gndA (LHL71_00270), gnd (LHL71_00390).
NADP+ => NADPH. beta-D-Glucose 6-phosphate + NADP+ <=> D-Glucono-1,5-lactone 6-phosphate + NADPH + H+ (R02736, EC 1.1.1.363, 1.1.1.49). Catalysed by glucose-6-phosphate 1-dehydrogenase: zwf (LHL71_00275).
